Cofactor and Prosthetic Group Biosynthesis in Jeotgalibacillus campisalis SF 57
Subsystem of EMBL GEMs Jeotgalibacillus campisalis SF 57, a genome-scale metabolic model of Jeotgalibacillus campisalis SF 57. It holds 89 reactions and 92 genes.
The model file names no subsystems; reactions are grouped by the subsystem or pathway that their identifiers have in BiGG, VMH, KEGG or MetaCyc, so a group may be only a fragment of its pathway.

- Apoprotein + CoA => Acyl carrier protein + H+ + Adenosine 3',5'-bisphosphate in the cytosol. Acyl-carrier protein synthase (EC 2.7.8.7), encoded by WP_041056355.1.
- Chorismate + L-Glutamine => 4-amino-4-deoxychorismate + L-Glutamate in the cytosol. 4-amino-4-deoxychorismate synthase (EC 2.6.1.85), encoded by WP_041054591.1 and WP_041054592.1.
- 4-amino-4-deoxychorismate => 4-Aminobenzoate + H+ + Pyruvate in the cytosol. 4-aminobenzoate synthase (EC 4.1.3.38), encoded by WP_041054593.1 or WP_052477103.1.
- Glyceraldehyde 3-phosphate + H+ + Pyruvate => CO2 + 1-deoxy-D-xylulose 5-phosphate in the cytosol. 1-deoxy-D-xylulose 5-phosphate synthase (EC 2.2.1.7), encoded by WP_041060278.1.
- 1-deoxy-D-xylulose 5-phosphate + H+ + NADPH => 2-C-methyl-D-erythritol 4-phosphate + NADP+ in the cytosol. 1-deoxy-D-xylulose reductoisomerase (EC 1.1.1.267), encoded by WP_041058189.1.
- 2-C-methyl-D-erythritol 4-phosphate + CTP + H+ => 4-(cytidine 5'-diphospho)-2-C-methyl-D-erythritol + Diphosphate in the cytosol. 2-C-methyl-D-erythritol 4-phosphate cytidylyltransferase (EC 2.7.7.60), encoded by WP_041054623.1.
- 4-(cytidine 5'-diphospho)-2-C-methyl-D-erythritol + ATP => 2-phospho-4-(cytidine 5'-diphospho)-2-C-methyl-D-erythritol + ADP + H+ in the cytosol. 4-(cytidine 5'-diphospho)-2-C-methyl-D-erythritol kinase (EC 2.7.1.148), encoded by WP_041054561.1.
- 2-phospho-4-(cytidine 5'-diphospho)-2-C-methyl-D-erythritol => 2-C-methyl-D-erythritol 2,4-cyclodiphosphate + CMP in the cytosol. 2-C-methyl-D-erythritol 2,4-cyclodiphosphate synthase (EC 4.6.1.12), encoded by WP_041054625.1.
- 2-C-methyl-D-erythritol 2,4-cyclodiphosphate + NADH => 1-hydroxy-2-methyl-2-(E)-butenyl 4-diphosphate + H2O + NAD+ in the cytosol. 2C-methyl-D-erythritol 2,4 cyclodiphosphate dehydratase, encoded by WP_041059357.1.
- H+ + 1-hydroxy-2-methyl-2-(E)-butenyl 4-diphosphate + NADH => Dimethylallyl diphosphate + H2O + NAD+ in the cytosol. 1-hydroxy-2-methyl-2-(E)-butenyl 4-diphosphate reductase (dmpp) (EC 1.17.1.2), encoded by WP_041058035.1 or WP_052477092.1.
- Dimethylallyl diphosphate + Isopentenyl diphosphate => Geranyl diphosphate + Diphosphate in the cytosol. Dimethylallyltranstransferase (EC 2.5.1.1), encoded by WP_041059169.1.
- Geranyl diphosphate + Isopentenyl diphosphate => Farnesyl diphosphate + Diphosphate in the cytosol. Geranyltranstransferase (EC 2.5.1.10), encoded by WP_041056832.1 or WP_041059169.1.
- Farnesyl diphosphate + 5 Isopentenyl diphosphate => All-trans-Octaprenyl diphosphate + 5 Diphosphate in the cytosol. Octaprenyl pyrophosphate synthase (EC 2.5.1.90), no gene assigned.
- 1,4-Dihydroxy-2-naphthoate + All-trans-Octaprenyl diphosphate => 2-Demethylmenaquinone 8 + CO2 + H+ + Diphosphate in the cytosol. 1,4-dihydroxy-2-naphthoate octaprenyltransferase, no gene assigned.
- Isopentenyl diphosphate <=> Dimethylallyl diphosphate in the cytosol. Isopentenyl-diphosphate D-isomerase (EC 5.3.3.2), encoded by WP_041058033.1.
- H+ + 1-hydroxy-2-methyl-2-(E)-butenyl 4-diphosphate + NADH => H2O + Isopentenyl diphosphate + NAD+ in the cytosol. 1-hydroxy-2-methyl-2-(E)-butenyl 4-diphosphate reductase (ipdp) (EC 1.17.1.2), encoded by WP_041058035.1 or WP_052477092.1.
- ATP + Dihydropteroate + L-Glutamate => ADP + 7,8-Dihydrofolate + H+ + Phosphate in the cytosol. Dihydrofolate synthase (EC 6.3.2.17), encoded by WP_041059849.1.
- 7,8-Dihydrofolate + H+ + NADPH <=> NADP+ + 5,6,7,8-Tetrahydrofolate in the cytosol. Dihydrofolate reductase (EC 1.5.1.3), encoded by WP_041057911.1 or WP_041061383.1.
- ATP + L-Glutamate + TRNA (Glu) => AMP + L-Glutamyl-tRNA(Glu) + Diphosphate in the cytosol. Glutamyl-tRNA synthetase (EC 6.1.1.24), encoded by WP_041054627.1.
- L-Glutamyl-tRNA(Glu) + H+ + NADPH => L-Glutamate 1-semialdehyde + NADP+ + TRNA (Glu) in the cytosol. Glutamyl-tRNA reductase (EC 1.2.1.70), encoded by WP_052477128.1.
- L-Glutamate 1-semialdehyde <=> 5-Amino-4-oxopentanoate in the cytosol. Glutamate-1-semialdehyde aminotransferase (EC 5.4.3.8), encoded by WP_041058718.1 or WP_041059857.1.
- 2 5-Amino-4-oxopentanoate => H+ + 2 H2O + Porphobilinogen in the cytosol. Porphobilinogen synthase (EC 4.2.1.24), encoded by WP_041059864.1.
- H2O + 4 Porphobilinogen => Hydroxymethylbilane + 4 Ammonium in the cytosol. Hydroxymethylbilane synthase (EC 4.3.1.8), encoded by WP_041059868.1.
- Hydroxymethylbilane => H2O + Uroporphyrinogen III in the cytosol. Uroporphyrinogen-III synthase (EC 4.2.1.75), encoded by WP_041059866.1.
- 2 S-Adenosyl-L-methionine + Uroporphyrinogen III => 2 S-Adenosyl-L-homocysteine + Dihydrosirohydrochlorin + H+ in the cytosol. Uroporphyrinogen methyltransferase (EC 2.1.1.107), encoded by WP_041054598.1 or WP_041059866.1.
- Dihydrosirohydrochlorin + NAD+ => H+ + NADH + Sirohydrochlorin in the cytosol. Sirohydrochlorin dehydrogenase (NAD) (EC 1.3.1.76), encoded by WP_041054598.1 or WP_041054893.1.
- Fe2+ + Sirohydrochlorin => 3 H+ + Siroheme in the cytosol. Sirohydrochlorin ferrochelatase (EC 4.99.1.4), encoded by WP_041054598.1 or WP_041054893.1.
- 4 H+ + Uroporphyrinogen III => 4 CO2 + Coproporphyrinogen III in the cytosol. Uroporphyrinogen decarboxylase (uroporphyrinogen III) (EC 4.1.1.37), encoded by WP_041056757.1.
- Coproporphyrinogen III + 2 H+ + O2 => 2 CO2 + 2 H2O + Protoporphyrinogen IX in the cytosol. Coproporphyrinogen oxidase (O2 required) (EC 1.3.3.3), encoded by WP_041058949.1 or WP_041059462.1.
- 1.5 O2 + Protoporphyrinogen IX => 3 H2O + Protoporphyrin in the cytosol. Protoporphyrinogen oxidase (aerobic) (EC 1.3.3.4), encoded by WP_041056763.1 or WP_041061771.1.
- Fe2+ + Protoporphyrin => 2 H+ + Protoheme in the cytosol. Ferrochelatase (EC 4.99.1.1), no gene assigned.
- 2-Demethylmenaquinol 8 + S-Adenosyl-L-methionine => S-Adenosyl-L-homocysteine + H+ + Menaquinol 8 in the cytosol. S-adenosylmethione:2-demthylmenaquinole methyltransferase (menaquinone 8) (EC 2.1.1.163), no gene assigned.
- 5-Amino-6-(5'-phosphoribosylamino)uracil + H+ + NADPH => 5-Amino-6-(5'-phosphoribitylamino)uracil + NADP+ in the cytosol. 5-amino-6-(5-phosphoribosylamino)uracil reductase (EC 1.1.1.193), encoded by WP_041057864.1.
- 5-Amino-6-(5'-phosphoribitylamino)uracil + H2O => 4-(1-D-Ribitylamino)-5-aminouracil + Phosphate in the cytosol. Pyrimidine phosphatase (EC 3.1.3.-), no gene assigned.
- 4-(1-D-Ribitylamino)-5-aminouracil + 3,4-dihydroxy-2-butanone 4-phosphate => 6,7-Dimethyl-8-(1-D-ribityl)lumazine + 2 H2O + Phosphate in the cytosol. Riboflavin synthase (EC 2.5.1.78), encoded by WP_041057861.1 or (WP_041057861.1 and WP_041057863.1).
- 2 6,7-Dimethyl-8-(1-D-ribityl)lumazine => 4-(1-D-Ribitylamino)-5-aminouracil + Riboflavin in the cytosol. Riboflavin synthase (EC 2.5.1.9), encoded by WP_041057861.1 or (WP_041057861.1 and WP_041057863.1).
- ATP + Riboflavin => ADP + FMN + H+ in the cytosol. Riboflavin kinase (EC 2.7.1.26), encoded by WP_041057554.1.
- ATP + FMN + H+ => FAD + Diphosphate in the cytosol. FMN adenylyltransferase (EC 2.7.7.2), encoded by WP_041057554.1.
- FMN + H+ + NADH => Reduced FMN + NAD+ in the cytosol. FMN reductase (EC 1.5.1.42), encoded by WP_041055638.1.
- L-Aspartate + H+ => Beta-Alanine + CO2 in the cytosol. Aspartate 1-decarboxylase (EC 4.1.1.15), encoded by WP_041057973.1.
- Beta-Alanine + ATP + (R)-Pantoate => AMP + H+ + (R)-Pantothenate + Diphosphate in the cytosol. Pantothenate synthase (EC 6.3.2.1), encoded by WP_084215554.1.
- ATP + (R)-Pantothenate => D-4'-Phosphopantothenate + ADP + H+ in the cytosol. Pantothenate kinase (EC 2.7.1.33), encoded by WP_041054586.1.
- L-Aspartate + O2 => H+ + Hydrogen peroxide + Iminoaspartate in the cytosol. L-aspartate oxidase (EC 1.4.3.16), encoded by WP_041058361.1.
- Dihydroxyacetone phosphate + Iminoaspartate => 2 H2O + Phosphate + Quinolinate in the cytosol. Quinolinate synthase (EC 2.5.1.72), encoded by WP_041058364.1.
- 2 H+ + 5-Phospho-alpha-D-ribose 1-diphosphate + Quinolinate => CO2 + Nicotinate D-ribonucleotide + Diphosphate in the cytosol. Nicotinate-nucleotide diphosphorylase (carboxylating) (EC 2.4.2.19), encoded by WP_052477013.1.
- GTP + H2O => Cyclic pyranopterin monophosphate + Diphosphate in the cytosol. Cyclic pyranopterin monophosphate synthase (EC 4.1.99.18), encoded by WP_041055941.1 and WP_041055953.1.
- Cyclic pyranopterin monophosphate + Cu2+ + 2 MoaD Protein with thiocarboxylate => 5 H+ + 2 MoaD Protein with carboxylate + Molybdopterin in the cytosol. Molybdopterin synthase, encoded by WP_041055948.1 and WP_041055950.1.
- ATP + H+ + MoaD Protein with carboxylate => MoaD Protein with bound AMP + Diphosphate in the cytosol. Molybdopterin synthase sulfurylase, encoded by WP_041059595.1.
- IscS with bound sulfur + MoaD Protein with bound AMP + NADH => AMP + IscS sulfur acceptor protein + MoaD Protein with thiocarboxylate + NAD+ in the cytosol. MoaD sulfuration (nadh, assumed), encoded by WP_041055950.1 and WP_041059579.1.
- L-Cysteine + IscS sulfur acceptor protein => L-Alanine + IscS with bound sulfur in the cytosol. ISC Cysteine desulfuration, encoded by WP_041059579.1.
- ATP + H+ + Molybdopterin => Adenylated molybdopterin + Diphosphate in the cytosol. Molybdopterin adenylyltransferase (EC 2.7.7.75), encoded by WP_041055954.1.
- Molybdenum cofactor + Adenylated molybdopterin => AMP + Bis-molybdenum cofactor + Cu2+ in the cytosol. Bis-molybdenum cofactor synthase, encoded by WP_041055944.1.
- Bis-molybdenum cofactor + GTP + H+ => Bis-molybdopterin mono-guanine dinucleotide + Diphosphate in the cytosol. Bis-molybdopterin guanine dinucleotide synthase (single GDP), encoded by WP_084215502.1.
- Bis-molybdopterin mono-guanine dinucleotide + GTP + H+ => Bis-molybdopterin guanine dinucleotide + Diphosphate in the cytosol. Bis-molybdopterin guanine dinucleotide synthase, encoded by WP_084215502.1.
- 2 H+ + Molybdate + Adenylated molybdopterin => AMP + Cu2+ + H2O + Molybdenum cofactor in the cytosol. Molybdenum cofactor synthase, encoded by WP_041055944.1.
- D-Ribulose 5-phosphate => 3,4-dihydroxy-2-butanone 4-phosphate + Formate + H+ in the cytosol. 3,4-Dihydroxy-2-butanone-4-phosphate synthase (EC 4.1.99.12), encoded by WP_041057862.1.
- Oxidized glutathione + H+ + NADPH <=> 2 Reduced glutathione + NADP+ in the cytosol. Glutathione oxidoreductase (EC 1.8.1.7), no gene assigned.
- GTP + H2O => 2-Amino-4-hydroxy-6-(erythro-1,2,3-trihydroxypropyl)dihydropteridine triphosphate + Formate + H+ in the cytosol. GTP cyclohydrolase I (EC 3.5.4.16), encoded by WP_041058294.1 or WP_041058591.1.
- 2-Amino-4-hydroxy-6-(erythro-1,2,3-trihydroxypropyl)dihydropteridine triphosphate + H2O => Dihydroneopterin monophosphate + H+ + Diphosphate in the cytosol. Dihydroneopterin triphosphate pyrophosphatase (EC 3.6.1.67), encoded by WP_041054156.1 or WP_041056111.1 or WP_041058060.1 or WP_041058462.1.
- Dihydroneopterin monophosphate + H2O => Dihydroneopterin + Phosphate in the cytosol. Dihydroneopterin monophosphate dephosphorylase (EC 3.6.1.-), encoded by WP_041053799.1 or WP_041055279.1 or WP_041056111.1 or WP_041058060.1.
- ATP + GTP => AMP + Guanosine 3'-diphosphate 5'-triphosphate + H+ in the cytosol. GTP diphosphokinase (EC 2.7.6.5), encoded by WP_041056938.1 or WP_041059612.1.
- Guanosine 3'-diphosphate 5'-triphosphate + H2O => GTP + Diphosphate in the cytosol. Guanosine 3'-diphosphate 5'-triphosphate 3'-diphosphatase (EC 3.1.7.2), no gene assigned.
- 4-Methyl-5-(2-hydroxyethyl)-thiazole + ATP => 4-Methyl-5-(2-phosphoethyl)-thiazole + ADP + H+ in the cytosol. Hydroxyethylthiazole kinase (EC 2.7.1.50), encoded by WP_041053948.1.
- 2-Methyl-4-amino-5-hydroxymethylpyrimidine diphosphate + 4-Methyl-5-(2-phosphoethyl)-thiazole + H+ => Diphosphate + Thiamin monophosphate in the cytosol. Thiamine-phosphate diphosphorylase (EC 2.5.1.3), encoded by WP_041053945.1 or WP_041053951.1.
- ATP + Thiamin monophosphate => ADP + Thiamine diphosphate in the cytosol. Thiamine-phosphate kinase (EC 2.7.4.16), no gene assigned.
- H2O + Thiamine diphosphate => H+ + Phosphate + Thiamin monophosphate in the cytosol. Thiamin pyrophosphatase (EC 3.6.1.15), encoded by WP_052477156.1.
- 2 H2O + Thiamine diphosphate => H+ + 2 Phosphate + Thiamin in the cytosol. Acidphosphatase (EC 3.1.3.2), no gene assigned.
- 4-Amino-5-hydroxymethyl-2-methylpyrimidine + ATP => 4-Amino-2-methyl-5-phosphomethylpyrimidine + ADP + H+ in the cytosol. Hydroxymethylpyrimidine kinase (ATP) (EC 2.7.1.49), encoded by WP_041053464.1 or WP_041053951.1.
- 4-Amino-2-methyl-5-phosphomethylpyrimidine + ATP => 2-Methyl-4-amino-5-hydroxymethylpyrimidine diphosphate + ADP in the cytosol. Phosphomethylpyrimidine kinase (EC 2.7.4.7), encoded by WP_041053464.1 or WP_041053951.1.
- 2-Methyl-4-amino-5-hydroxymethylpyrimidine diphosphate + H2O => 4-Amino-2-methyl-5-phosphomethylpyrimidine + H+ + Phosphate in the cytosol. 2-Methyl-4-amino-5-hydroxymethylpyrimidine diphosphatase, encoded by WP_052477156.1.
- Chorismate <=> Isochorismate in the cytosol. Isochorismate synthase (EC 5.4.4.2), encoded by WP_041060570.1.
- 3-Methyl-2-oxobutanoate + H2O + 5,10-Methylenetetrahydrofolate => 2-Dehydropantoate + 5,6,7,8-Tetrahydrofolate in the cytosol. 3-methyl-2-oxobutanoate hydroxymethyltransferase (EC 2.1.2.11), encoded by WP_041057975.1.
- 2-Dehydropantoate + H+ + NADPH => NADP+ + (R)-Pantoate in the cytosol. 2-dehydropantoate 2-reductase (EC 1.1.1.169), encoded by WP_041056104.1 or WP_041057285.1.
- H2O + NAD+ => AMP + 2 H+ + NMN in the cytosol. NAD diphosphatase (EC 3.6.1.9), encoded by WP_041058420.1 or WP_041061404.1.
- ATP + H+ + NMN => NAD+ + Diphosphate in the cytosol. Nicotinamide-nucleotide adenylyltransferase (EC 2.7.7.18), encoded by WP_041054210.1 or WP_041059501.1.
- ATP + NAD+ => ADP + H+ + NADP+ in the cytosol. NAD kinase (EC 2.7.1.23), encoded by WP_041056941.1.
- ATP + Deamino-NAD+ + Ammonium => AMP + H+ + NAD+ + Diphosphate in the cytosol. NAD synthase (nh3) (EC 6.3.1.5), encoded by WP_041056671.1.
- H2O + Nicotinamide => Nicotinate + Ammonium in the cytosol. Nicotinamidase (EC 3.5.1.19), encoded by WP_041054262.1 or WP_041056665.1 or WP_041061676.1.
- N-((R)-4-Phosphopantothenoyl)-L-cysteine + H+ => CO2 + Pantetheine 4'-phosphate in the cytosol. Phosphopantothenoylcysteine decarboxylase (EC 4.1.1.36), encoded by WP_041057373.1.
- ATP + H+ + Pantetheine 4'-phosphate => Dephospho-CoA + Diphosphate in the cytosol. Pantetheine-phosphate adenylyltransferase (EC 2.7.7.3), encoded by WP_041057264.1.
- ATP + Dephospho-CoA => ADP + CoA + H+ in the cytosol. Dephospho-CoA kinase (EC 2.7.1.24), encoded by WP_041061668.1 or WP_084215624.1.
- ATP + N Ribosylnicotinamide C11H15N2O5 => ADP + H+ + NMN in the cytosol. Ribosylnicotinamide kinase (EC 2.7.1.22), encoded by WP_041054210.1.
- 2-Succinyl-6-hydroxy-2,4-cyclohexadiene-1-carboxylate => H2O + O-Succinylbenzoate in the cytosol. O-succinylbenzoate-CoA synthase (EC 4.2.1.113), encoded by WP_052477150.1.
- ATP + CoA + O-Succinylbenzoate => AMP + Diphosphate + O-Succinylbenzoyl-CoA in the cytosol. O-succinylbenzoate-CoA ligase (EC 6.2.1.26), encoded by WP_084215629.1.
- O-Succinylbenzoyl-CoA => CoA + 1,4-Dihydroxy-2-naphthoate in the cytosol. Naphthoate synthase (EC 4.1.3.36), encoded by WP_041060561.1.
- H2O + Pyridoxamine 5'-phosphate => Phosphate + Pyridoxamine in the cytosol. Hypothetical enyme (EC 3.1.3.74), encoded by WP_041060749.1.
- ATP + Pyridoxamine => ADP + H+ + Pyridoxamine 5'-phosphate in the cytosol. Pyridoxamine kinase (EC 2.7.1.35), no gene assigned.
- ATP + Pyridoxal => ADP + H+ + Pyridoxal 5'-phosphate in the cytosol. Pyridoxal kinase (EC 2.7.1.35), no gene assigned.
- H2O + Pyridoxal 5'-phosphate => Phosphate + Pyridoxal in the cytosol. Pyridoxal 5-phosphate phosphatase (EC 3.1.3.74), encoded by WP_041053632.1 or WP_041056861.1 or WP_041060749.1.

Genes: WP_052477156.1, WP_041056355.1, WP_041054593.1, WP_052477103.1, WP_041054591.1, WP_041054592.1, WP_041057864.1, WP_041057973.1, WP_041058361.1, WP_041055944.1, WP_084215502.1, WP_041054561.1, WP_041055941.1, WP_041055953.1, WP_041058949.1, WP_041059462.1, WP_041057862.1, WP_041057911.1, WP_041061383.1, WP_041059849.1, WP_041059169.1, WP_041058035.1, WP_052477092.1, WP_041053799.1, WP_041055279.1, WP_041056111.1, WP_041058060.1, WP_041054156.1, WP_041058462.1, WP_041061668.1, WP_084215624.1, WP_041056104.1, WP_041057285.1, WP_041058189.1, WP_041060278.1, WP_041057554.1, WP_041055638.1, WP_041058718.1, WP_041059857.1, WP_052477128.1, WP_041054627.1, WP_041056832.1, WP_041058294.1, WP_041058591.1, WP_041056938.1, WP_041059612.1, WP_041053948.1, WP_041059868.1, WP_041053464.1, WP_041053951.1, WP_041060749.1, WP_041060570.1, WP_041059579.1, WP_041058033.1, WP_041059357.1, WP_041054625.1, WP_041054623.1, WP_041055950.1, WP_041057975.1, WP_041055954.1, WP_041055948.1, WP_041059595.1, WP_041058420.1, WP_041061404.1, WP_041056941.1, WP_041056671.1, WP_041054210.1, WP_041059501.1, WP_041054262.1, WP_041056665.1, WP_041061676.1, WP_052477013.1, WP_041060561.1, WP_084215554.1, WP_041054586.1, WP_041059864.1, WP_041057373.1, WP_041056763.1, WP_041061771.1, WP_041057264.1, WP_041053632.1, WP_041056861.1, WP_041058364.1, WP_041057861.1, WP_041057863.1, WP_041054598.1, WP_041054893.1, WP_084215629.1, WP_052477150.1, WP_041053945.1, WP_041059866.1, WP_041056757.1